Organism: Ananas comosus
Source: MapMan bin assignment (PLAZA 5.0)

Genes assigned to this bin (1):
- Aco010290

MapMan bin: Solute transport > carrier-mediated transport > choline transporter (CHER/CTL1)
Identifier: 24.2.25
Parent bin: Solute transport > carrier-mediated transport
